One subsystem of EMBL GEMs Fictibacillus macauensis ZFHKF 1, a genome-scale metabolic model of Fictibacillus macauensis ZFHKF 1: 14 reactions and 1 gene.
The model file names no subsystems; reactions are grouped by the subsystem or pathway that their identifiers have in BiGG, VMH, KEGG or MetaCyc, so a group may be only a fragment of its pathway.

1. 3,4DHBZt2
   3,4-Dihydroxybenzoate [extracellular space] ⇌ 3,4-Dihydroxybenzoate [periplasm]

2. 3-methylbutanoic acid transport via diffusion (extracellular to periplasm)
   3-Methylbutanoic acid [extracellular space] ⇌ 3-Methylbutanoic acid [periplasm]
   Genes: WP_007201728.1

3. 4-hydroxybenzaldehyde transport via diffusion (extracellular to periplasm)
   4-Hydroxybenzaldehyde [extracellular space] ⇌ 4-Hydroxybenzaldehyde [periplasm]
   Genes: WP_007201728.1

4. 4-Hydroxybenzoate transport (extracellular)
   4-Hydroxybenzoate [extracellular space] ⇌ 4-Hydroxybenzoate [periplasm]
   Genes: WP_007201728.1

5. Butanol transport via diffusion (extracellular to periplasm)
   Butanol [extracellular space] ⇌ Butanol [periplasm]
   Genes: WP_007201728.1

6. Benzaldehyde transport via diffusion (Extra-organism to periplasm)
   Benzaldehyde [periplasm] ⇌ Benzaldehyde [extracellular space]
   Genes: WP_007201728.1

7. Benzoate transport via diffusion (extracellular to periplasm)
   Benzoate [extracellular space] ⇌ Benzoate [periplasm]
   Genes: WP_007201728.1

8. Catechol transport via diffusion  extracellular to periplasm
   Catechol [extracellular space] ⇌ Catechol [periplasm]

9. Guanine transport via diffusion (extracellular to periplasm)
   Guanine [extracellular space] ⇌ Guanine [periplasm]
   Genes: WP_007201728.1

10. 4-hydroxyphenylacetate transport via diffusion (extracellular to periplasm)
   4-Hydroxyphenylacetate [extracellular space] ⇌ 4-Hydroxyphenylacetate [periplasm]

11. Oxalate:Formate antiporter (extracellular to periplasm)
   Oxalate [extracellular space] ⇌ Oxalate [periplasm]
   Genes: WP_007201728.1

12. Salmochelin S4 Fe III transport via ton system extracellular
   H+ [periplasm] + Salmochelin-S4-Fe-III [extracellular space] → H+ [cytosol] + Salmochelin-S4-Fe-III [periplasm]

13. Toluene  outer membrane porin transport
   Toluene [extracellular space] ⇌ Toluene [periplasm]
   Genes: WP_007201728.1

14. Tetradecenoate transport via facilitated irreversible diffusion (extracellular to periplasm)
   Tetradecenoate (n-C14:1) [extracellular space] → Tetradecenoate (n-C14:1) [periplasm]

Subsystem: Transport, Outer Membrane